Ubiquinone biosynthesis in Acidithiobacillus thiooxidans ATCC 19377

Class: Cofactor biosynthesis. Proteins placed by automatic annotation (unreviewed entries).

Member: 4-hydroxybenzoate polyprenyltransferase (EC 2.5.1.39). Genes: ubiA (GCD22_00757, A0A543PYZ8)
  all-trans-octaprenyl diphosphate + 4-hydroxybenzoate = 4-hydroxy-3-(all-trans-octaprenyl)benzoate + diphosphate [RHEA:27782]
Member: 2-methoxy-6-polyprenyl-1,4-benzoquinol methylase (EC 2.1.1.201); demethylmenaquinone methyltransferase (EC 2.1.1.163). Genes: ubiE (GCD22_00377, A0A5P9XLQ9)
  a 2-methoxy-6-(all-trans-polyprenyl)benzene-1,4-diol + S-adenosyl-L-methionine = a 5-methoxy-2-methyl-3-(all-trans-polyprenyl)benzene-1,4-diol + S-adenosyl-L-homocysteine + H(+) [RHEA:28286]
  a 2-demethylmenaquinol + S-adenosyl-L-methionine = a menaquinol + S-adenosyl-L-homocysteine + H(+) [RHEA:42640]
Member: 3-demethylubiquinol 3-O-methyltransferase (EC 2.1.1.64); 2-polyprenyl-6-hydroxyphenol methylase (EC 2.1.1.222). Genes: ubiG (GCD22_02407, A0A543Q3E0)
  a 3-demethylubiquinol + S-adenosyl-L-methionine = a ubiquinol + S-adenosyl-L-homocysteine + H(+) [RHEA:44380]
  a 3-(all-trans-polyprenyl)benzene-1,2-diol + S-adenosyl-L-methionine = a 2-methoxy-6-(all-trans-polyprenyl)phenol + S-adenosyl-L-homocysteine + H(+) [RHEA:31411]
Member: 3-demethoxyubiquinol 3-hydroxylase (EC 1.14.99.60). Genes: coq7 (GCD22_03685, A0A5P9XV71)
  a 5-methoxy-2-methyl-3-(all-trans-polyprenyl)benzene-1,4-diol + AH2 + O2 = a 3-demethylubiquinol + A + H2O [RHEA:50908]
Other members. Genes: ubiK (GCD22_03098, A0A543Q4L7), ubiB (GCD22_00391, A0A5P9XMK0), ubiH (GCD22_03096, A0A5P9XTR8), ubiI (GCD22_03097, A0A5P9XV19)
